Organism: Nicotiana sylvestris
Source: PlantRegMap

Genes with the motif in their promoter (581):
LOC104210020, LOC104210021, LOC104210044, LOC104210082, LOC104210083, LOC104210296, LOC104210342, LOC104210474, LOC104210611, LOC104210675, LOC104210698, LOC104210708, LOC104210718, LOC104210910, LOC104210925, LOC104210930, LOC104211030, LOC104211282, LOC104211289, LOC104211389, LOC104211391, LOC104211408, LOC104211432, LOC104211436, LOC104211458,
LOC104211658, LOC104211680, LOC104211702, LOC104211822, LOC104211823, LOC104211842, LOC104211921, LOC104211984, LOC104211991, LOC104212010, LOC104212014, LOC104212072, LOC104212138, LOC104212293, LOC104212334, LOC104212352, LOC104212380, LOC104212516, LOC104212571, LOC104212615, LOC104212621, LOC104212707, LOC104212726, LOC104212815, LOC104212823,
LOC104212849, LOC104212911, LOC104212937, LOC104213003, LOC104213294, LOC104213333, LOC104213452, LOC104213462, LOC104213565, LOC104213572, LOC104213585, LOC104213673, LOC104213680, LOC104213720, LOC104213722, LOC104213764, LOC104213899, LOC104213945, LOC104214033, LOC104214112, LOC104214173, LOC104214184, LOC104214372, LOC104214406, LOC104214483,
LOC104214607, LOC104214710, LOC104214741, LOC104214781, LOC104214799, LOC104214807, LOC104214848, LOC104214876, LOC104214905, LOC104215203, LOC104215207, LOC104215255, LOC104215344, LOC104215463, LOC104215586, LOC104215590, LOC104215616, LOC104215724, LOC104215932, LOC104215993, LOC104215999, LOC104216018, LOC104216042, LOC104216302, LOC104216318,
LOC104216351, LOC104216454, LOC104216701, LOC104216777, LOC104216802, LOC104216844, LOC104216875, LOC104216937, LOC104217086, LOC104217190, LOC104217207, LOC104217220, LOC104217229, LOC104217230, LOC104217414, LOC104217467, LOC104217590, LOC104217694, LOC104217773, LOC104217895, LOC104217950, LOC104217970, LOC104218020, LOC104218147, LOC104218451,
LOC104218510, LOC104218568, LOC104218775, LOC104218860, LOC104218883, LOC104219006, LOC104219037, LOC104219180, LOC104219238, LOC104219382, LOC104219435, LOC104219444, LOC104219455, LOC104219550, LOC104219561, LOC104219566, LOC104219586, LOC104219771, LOC104219940, LOC104219960, LOC104220040, LOC104220059, LOC104220136, LOC104220147, LOC104220168,
LOC104220180, LOC104220324, LOC104220736, LOC104220835, LOC104220876, LOC104220956, LOC104220978, LOC104221062, LOC104221170, LOC104221225, LOC104221372, LOC104221445, LOC104221553, LOC104221863, LOC104221935, LOC104222060, LOC104222138, LOC104222352, LOC104222374, LOC104222391, LOC104222497, LOC104222593, LOC104222594, LOC104222789, LOC104222811,
LOC104222820, LOC104222824, LOC104222885, LOC104222956, LOC104223005, LOC104223041, LOC104223052, LOC104223070, LOC104223096, LOC104223122, LOC104223123, LOC104223167, LOC104223275, LOC104223277, LOC104223304, LOC104223446, LOC104223450, LOC104223777, LOC104223894, LOC104223964, LOC104224032, LOC104224054, LOC104224126, LOC104224158, LOC104224165,
LOC104224220, LOC104224252, LOC104224388, LOC104224465, LOC104224509, LOC104224615, LOC104224745, LOC104224884, LOC104224907, LOC104224921, LOC104224976, LOC104225202, LOC104225516, LOC104225690, LOC104225702, LOC104225734, LOC104225840, LOC104225871, LOC104225945, LOC104225949, LOC104225958, LOC104225960, LOC104226007, LOC104226096, LOC104226256,
LOC104226261, LOC104226398, LOC104226573, LOC104226639, LOC104226680, LOC104226681, LOC104226692, LOC104226726, LOC104226778, LOC104226804, LOC104226934, LOC104227034, LOC104227081, LOC104227088, LOC104227114, LOC104227205, LOC104227256, LOC104227383, LOC104227433, LOC104227497, LOC104227546, LOC104227574, LOC104227593, LOC104227596, LOC104227605,
LOC104227655, LOC104227720, LOC104227929, LOC104227968, LOC104228055, LOC104228120, LOC104228157, LOC104228212, LOC104228348, LOC104228374, LOC104228413, LOC104228504, LOC104228731, LOC104228871, LOC104228954, LOC104229008, LOC104229106, LOC104229262, LOC104229304, LOC104229337, LOC104229538, LOC104229582, LOC104229602, LOC104229670, LOC104229696,
LOC104229739, LOC104229752, LOC104229986, LOC104230026, LOC104230044, LOC104230095, LOC104230206, LOC104230412, LOC104230462, LOC104230574, LOC104230662, LOC104230708, LOC104230757, LOC104230775, LOC104230899, LOC104231116, LOC104231244, LOC104231251, LOC104231286, LOC104231395, LOC104231413, LOC104231435, LOC104231526, LOC104231607, LOC104231687,
LOC104231780, LOC104231948, LOC104232069, LOC104232108, LOC104232111, LOC104232260, LOC104232419, LOC104232448, LOC104232464, LOC104232543, LOC104232581, LOC104232606, LOC104232634, LOC104232747, LOC104232754, LOC104232872, LOC104233045, LOC104233059, LOC104233075, LOC104233114, LOC104233221, LOC104233240, LOC104233264, LOC104233281, LOC104233387,
LOC104233979, LOC104233993, LOC104234225, LOC104234274, LOC104234446, LOC104234555, LOC104234682, LOC104234724, LOC104234733, LOC104234746, LOC104234844, LOC104234915, LOC104234924, LOC104234984, LOC104234996, LOC104235086, LOC104235175, LOC104235213, LOC104235227, LOC104235305, LOC104235358, LOC104235458, LOC104235570, LOC104235668, LOC104235670,
LOC104235708, LOC104235729, LOC104235841, LOC104235853, LOC104235880, LOC104235993, LOC104236023, LOC104236073, LOC104236077, LOC104236081, LOC104236276, LOC104236625, LOC104236638, LOC104236659, LOC104236684, LOC104236720, LOC104236727, LOC104236860, LOC104236893, LOC104236897, LOC104237046, LOC104237361, LOC104237368, LOC104237376, LOC104237396,
LOC104237545, LOC104237566, LOC104237663, LOC104237758, LOC104237761, LOC104237784, LOC104237846, LOC104238004, LOC104238042, LOC104238101, LOC104238126, LOC104238228, LOC104238340, LOC104238405, LOC104238422, LOC104238625, LOC104238640, LOC104238795, LOC104238926, LOC104239032, LOC104239063, LOC104239132, LOC104239253, LOC104239311, LOC104239327,
LOC104239390, LOC104239394, LOC104239399, LOC104239640, LOC104239894, LOC104239913, LOC104239922, LOC104240066, LOC104240164, LOC104240209, LOC104240369, LOC104240386, LOC104240513, LOC104240534, LOC104240550, LOC104240575, LOC104240592, LOC104240717, LOC104240808, LOC104240829, LOC104240842, LOC104240975, LOC104241096, LOC104241188, LOC104241295,
LOC104241341, LOC104241404, LOC104241438, LOC104241588, LOC104241653, LOC104241658, LOC104241683, LOC104241734, LOC104241777, LOC104241817, LOC104241838, LOC104241869, LOC104241938, LOC104242010, LOC104242019, LOC104242283, LOC104242295, LOC104242335, LOC104242488, LOC104242562, LOC104242596, LOC104242621, LOC104242689, LOC104242708, LOC104242982,
LOC104243084, LOC104243091, LOC104243169, LOC104243191, LOC104243212, LOC104243345, LOC104243521, LOC104243560, LOC104243562, LOC104243650, LOC104243658, LOC104243733, LOC104243750, LOC104243756, LOC104243778, LOC104243804, LOC104243841, LOC104243964, LOC104244007, LOC104244196, LOC104244208, LOC104244224, LOC104244270, LOC104244324, LOC104244354,
LOC104244420, LOC104244489, LOC104244503, LOC104244577, LOC104244626, LOC104244694, LOC104244723, LOC104244761, LOC104244791, LOC104244804, LOC104244809, LOC104244841, LOC104244862, LOC104244893, LOC104245017, LOC104245057, LOC104245276, LOC104245460, LOC104245483, LOC104245503, LOC104245523, LOC104245582, LOC104245606, LOC104245731, LOC104245752,
LOC104245897, LOC104245924, LOC104246149, LOC104246162, LOC104246321, LOC104246403, LOC104246443, LOC104246469, LOC104246473, LOC104246545, LOC104246652, LOC104246760, LOC104246818, LOC104246872, LOC104246961, LOC104247169, LOC104247263, LOC104247347, LOC104247406, LOC104247422, LOC104247483, LOC104247523, LOC104247545, LOC104247687, LOC104247702,
LOC104247764, LOC104247816, LOC104247921, LOC104247922, LOC104247937, LOC104247971, LOC104247986, LOC104248023, LOC104248027, LOC104248135, LOC104248204, LOC104248277, LOC104248329, LOC104248337, LOC104248348, LOC104248408, LOC104248463, LOC104248488, LOC104248533, LOC104248614, LOC104248664, LOC104248788, LOC104248841, LOC104248916, LOC104248952,
LOC104248955, LOC104249070, LOC104249207, LOC104249281, LOC104249309, LOC104249369, LOC104249384, LOC104249393, LOC104249560, LOC104249705, LOC104249713, LOC104249753, LOC104249848, LOC104249849, LOC104250010, LOC104250073, petB, psbH, psbN, TRNAA-CGC, TRNAC-GCA, TRNAK-CUU, TRNAK-UUU, TRNAM-CAU, TRNAN-GUU,
TRNAP-UGG, TRNAS-AGA, TRNAS-GGA, TRNAW-CCA, trnC, trnS

Regulon: LOC104228256 targets
